MapMan bin: Protein homeostasis > proteolysis > metallopeptidase activities > FtsH endopeptidase activities > FtsH mitochondrial protease complexes > component FtsH4/11
Species: Beta vulgaris
Database: MapMan bin assignment (PLAZA 5.0)
Identifier: 19.4.5.8.1.1
Parent bin: Protein homeostasis > proteolysis > metallopeptidase activities > FtsH endopeptidase activities > FtsH mitochondrial protease complexes

Genes assigned to this bin (2):
- EL10Ac2g03856
- EL10Ac3g05340
